Sulfur metabolism in Microbacterium oxydans
Subsystem of EMBL GEMs Microbacterium oxydans, a genome-scale metabolic model of Microbacterium oxydans. It holds 3 reactions and 2 genes.
The model file names no subsystems; reactions are grouped by the subsystem or pathway that their identifiers have in BiGG, VMH, KEGG or MetaCyc, so a group may be only a fragment of its pathway.

1. FMNH2 dependent monooxygenase
   Reduced FMN + O2 + Taurine => Aminoacetaldehyde + FMN + H+ + H2O + Sulfite  (cytosol)
   Genes: WP_091030632.1

2. Aminoacetaldehyde oxidation
   Aminoacetaldehyde + H2O + NAD+ => Glycine + 2 H+ + NADH  (cytosol)
   Genes: WP_091027897.1

3. Metanesulfonate reductase  NADPH2, EC 1.8.2.2
   3 H2O + 3 NADP+ + Methanethiol <=> 4 H+ + Methanesulfonate + 3 NADPH  (cytosol)

Genes: WP_091027897.1, WP_091030632.1